(R)-pantothenate biosynthesis in Botryotinia calthae

Class: Cofactor biosynthesis. Proteins placed by automatic annotation (unreviewed entries).

Sub-pathway: (R)-pantoate from 3-methyl-2-oxobutanoate
Step 1 of 2: 3-methyl-2-oxobutanoate hydroxymethyltransferase (EC 2.1.2.11). Genes: BOTCAL_0627g00020 (A0A4Y8CI82)
  (6R)-5,10-methylene-5,6,7,8-tetrahydrofolate + 3-methyl-2-oxobutanoate + H2O = 2-dehydropantoate + (6S)-5,6,7,8-tetrahydrofolate [RHEA:11824]

Sub-pathway: (R)-pantothenate from (R)-pantoate and beta-alanine
Step 1 of 1: pantoate--beta-alanine ligase (AMP-forming) (EC 6.3.2.1). Genes: BOTCAL_0036g00190 (A0A4Y8DEY9)
  (R)-pantoate + beta-alanine + ATP = (R)-pantothenate + AMP + diphosphate + H(+) [RHEA:10912]
